Limonene and pinene degradation - Mycolicibacterium gadium
KEGG pathway mgad00903
Organism: Mycolicibacterium gadium (Prokaryotes > Bacteria > Actinomycetota > Mycolicibacterium)
The steps and any description are KEGG's general ones. This genome's genes are matched to them by orthology.
Class: Metabolism > Metabolism of terpenoids and polyketides

[Reactions]
* (3S,6R)-6-Isopropenyl-3-methyl-2-oxo-oxepanone => (5R)-6-Hydroxy-5-isopropenyl-2-methylhexanoate. (3S,6R)-6-Isopropenyl-3-methyl-2-oxo-oxepanone + H2O <=> (5R)-6-Hydroxy-5-isopropenyl-2-methylhexanoate (R06391, EC 3.1.1.83). Catalysed by epsilon-lactone hydrolase: mbtJ (MGAD_26470).
* (4R,7R)-4-Isopropenyl-7-methyl-2-oxo-oxepanone => (3R)-6-Hydroxy-3-isopropenyl-heptanoate. (4R,7R)-4-Isopropenyl-7-methyl-2-oxo-oxepanone + H2O <=> (3R)-6-Hydroxy-3-isopropenyl-heptanoate (R06390, EC 3.1.1.83). Catalysed by epsilon-lactone hydrolase: mbtJ.
* Perillyl aldehyde => Perillic acid. Perillyl aldehyde + H2O + NAD+ <=> Perillic acid + NADH + H+ (R06366, EC 1.2.1.3). Catalysed by aldehyde dehydrogenase (NAD+): MGAD_06950, MGAD_11850, MGAD_17040, MGAD_17560, MGAD_19630, MGAD_21030, MGAD_21440, MGAD_32370, MGAD_33960, MGAD_36190, MGAD_44440, MGAD_45570, MGAD_50490, MGAD_57290, MGAD_51170.
* (+)-trans-Carveol => (+)-(S)-Carvone. (+)-trans-Carveol + NAD+ <=> (+)-(S)-Carvone + NADH + H+ (R06117, EC 1.1.1.275). Catalysed by (+)-trans-carveol dehydrogenase: MGAD_06610, MGAD_22050, MGAD_56500.
* (3S,6S)-6-Isopropenyl-3-methyl-2-oxo-oxepanone => (5S)-6-Hydroxy-5-isopropenyl-2-methylhexanoate. (3S,6S)-6-Isopropenyl-3-methyl-2-oxo-oxepanone + H2O <=> (5S)-6-Hydroxy-5-isopropenyl-2-methylhexanoate (R06393, EC 3.1.1.83). Catalysed by epsilon-lactone hydrolase: mbtJ.
* (4S,7R)-4-Isopropenyl-7-methyl-2-oxo-oxepanone => (3S)-6-Hydroxy-3-isopropenyl-heptanoate. (4S,7R)-4-Isopropenyl-7-methyl-2-oxo-oxepanone + H2O <=> (3S)-6-Hydroxy-3-isopropenyl-heptanoate (R06392, EC 3.1.1.83). Catalysed by epsilon-lactone hydrolase: mbtJ.
* (R)-Limonene => Limonene-1,2-epoxide. (R)-Limonene + NADH + Oxygen + H+ <=> Limonene-1,2-epoxide + NAD+ + H2O (R06398, EC 1.14.13.107). Catalysed by limonene 1,2-monooxygenase: MGAD_21990.
* Limonene-1,2-epoxide => Limonene-1,2-diol. Limonene-1,2-epoxide + H2O <=> Limonene-1,2-diol (R05784, EC 3.3.2.8). Catalysed by limonene-1,2-epoxide hydrolase: ephG (MGAD_15530), MGAD_52670, MGAD_58830, MGAD_00210.
* (S)-Limonene => (4S)-Limonene-1,2-epoxide. (S)-Limonene + NADH + H+ + Oxygen <=> (4S)-Limonene-1,2-epoxide + NAD+ + H2O (R09385, EC 1.14.13.107). Catalysed by limonene 1,2-monooxygenase: MGAD_21990.
* (4S)-Limonene-1,2-epoxide => (1R,2R,4S)-Limonene-1,2-diol. (4S)-Limonene-1,2-epoxide + H2O <=> (1R,2R,4S)-Limonene-1,2-diol (R09387, EC 3.3.2.8). Catalysed by limonene-1,2-epoxide hydrolase: ephG, MGAD_52670, MGAD_58830, MGAD_00210.
* (S)-Limonene => (4S)-Limonene-1,2-epoxide. (S)-Limonene + NADPH + Oxygen + H+ <=> (4S)-Limonene-1,2-epoxide + NADP+ + H2O (R09389, EC 1.14.13.107). Catalysed by limonene 1,2-monooxygenase: MGAD_21990.
* (R)-Limonene => Limonene-1,2-epoxide. (R)-Limonene + NADPH + Oxygen + H+ <=> Limonene-1,2-epoxide + NADP+ + H2O (R09393, EC 1.14.13.107). Catalysed by limonene 1,2-monooxygenase: MGAD_21990.
